Phytohormone action > cytokinin
Brassica rapa, MapMan bin assignment (PLAZA 5.0)

Identifier: 11.4
Parent bin: Phytohormone action
Child terms with annotated genes: Phytohormone action > cytokinin > biosynthesis (26); Phytohormone action > cytokinin > perception and signal transduction (51); Phytohormone action > cytokinin > conjugation and degradation (10); Phytohormone action > cytokinin > transport (4)

Phytohormone action > cytokinin > biosynthesis (26):
BraA09t36242Z, BraA02t04752Z, BraA04t15747Z, BraA07t29589Z, BraA02t05477Z, BraA04t16317Z, BraA07t30831Z, BraA08t33600Z, BraA02t05107Z, BraA07t29845Z, BraA07t28666Z, BraA04t17710Z, BraA03t11295Z, BraA04t18251Z, BraA02t06568Z, BraA01t00324Z, BraA09t40110Z, BraA03t13266Z, BraA10t45048Z, BraA09t40902Z, BraA01t03618Z, BraA10t44645Z, BraA04t18321Z, BraA10t44128Z, BraA02t04877Z,
BraA01t03269Z

Phytohormone action > cytokinin > perception and signal transduction (51):
BraA02t08248Z, BraA07t29986Z, BraA05t20980Z, BraA04t16105Z, BraA06t24638Z, BraA08t35311Z, BraA06t25914Z, BraA06t27274Z, BraA03t14056Z, BraA08t34937Z, BraA09t40866Z, BraA09t37418Z, BraA09t40446Z, BraA10t44945Z, BraA03t13128Z, BraA09t40387Z, BraA05t19047Z, BraA10t42470Z, BraA03t11511Z, BraA08t32441Z, BraA01t02061Z, BraA01t02481Z, BraA02t04909Z, BraA04t16057Z, BraA04t16657Z,
BraA06t25678Z, BraA03t11540Z, BraA01t03461Z, BraA06t23925Z, BraA03t15152Z, BraA05t19217Z, BraA09t41849Z, BraA03t13586Z, BraA04t16867Z, BraA07t30558Z, BraA07t28980Z, BraA03t09671Z, BraA07t31597Z, BraA04t18605Z, BraA05t22101Z, BraA03t13145Z, BraA04t16491Z, BraA02t05869Z, BraA09t36039Z, BraA06t25038Z, BraA05t22139Z, BraA07t31050Z, BraA04t17549Z, BraA06t26908Z, BraA07t30868Z,
BraA07t30295Z

Phytohormone action > cytokinin > conjugation and degradation (10):
- BraA07t27918Z
- BraA09t36883Z
- BraA10t43962Z
- BraA04t18625Z
- BraA03t14964Z
- BraA09t40918Z
- BraA02t05952Z
- BraA07t31639Z
- BraA02t05627Z
- BraA10t43519Z

Phytohormone action > cytokinin > transport (4):
BraA02t08412Z, BraA05t21439Z, BraA06t27180Z, BraA09t38997Z
